Pentose and glucuronate interconversions - Parabacteroides vesiculifaciens ASD2025
KEGG pathway pves00040
Organism: Parabacteroides vesiculifaciens ASD2025
Genes are placed on KEGG's reference pathway by orthology. The organism may not use every step.
Only part of this genome's gene assignments is listed here.
Class: Metabolism > Carbohydrate metabolism

## Reactions
L-Xylulose 1-phosphate <=> Glycerone phosphate + Glycolaldehyde (R01785, EC 4.1.2.19). Catalysed by rhamnulose-1-phosphate aldolase: rhaD (ACPYIV_06735).
